Protoheme biosynthesis in Oryzias latipes

Class: Porphyrin-containing compound metabolism. Proteins placed by automatic annotation (unreviewed entries).

Sub-pathway: protoheme from protoporphyrin-IX
Step 1 of 1: protoporphyrin ferrochelatase (EC 4.98.1.1). Genes: fech (H2MJR7)
  heme b + 2 H(+) = protoporphyrin IX + Fe(2+) [RHEA:22584]
